L-tyrosine biosynthesis in Zygosaccharomyces mellis

Class: Amino-acid biosynthesis. Proteins placed by automatic annotation (unreviewed entries).

Sub-pathway: (4-hydroxyphenyl)pyruvate from prephenate (NADP(+) route)
Step 1 of 1: prephenate dehydrogenase (NADP(+)) (EC 1.3.1.13). Genes: TYR1 (ZYGM_004343, A0A4C2E3G9)
  prephenate + NADP(+) = 3-(4-hydroxyphenyl)pyruvate + CO2 + NADPH [RHEA:21640]
